Organism: Geovibrio thiophilus. Proteins placed by automatic annotation (unreviewed entries).

Sub-pathway: glycine from L-serine
Step 1 of 1: glycine hydroxymethyltransferase (EC 2.1.2.1). Genes: glyA (EP073_03840, A0A410JWJ6)
  (6R)-5,10-methylene-5,6,7,8-tetrahydrofolate + glycine + H2O = (6S)-5,6,7,8-tetrahydrofolate + L-serine [RHEA:15481]

Pathway: glycine biosynthesis (amino-acid biosynthesis) in Geovibrio thiophilus.
